Pathway: Purine metabolism - Borreliella lanei
KEGG pathway blan00230
Organism: Borreliella lanei (Prokaryotes > Bacteria > Spirochaetota > Borreliella)
Derived from the reference map by orthology, which does not show that the pathway is active here.
Class: Metabolism > Nucleotide metabolism

Guanine ribonucleotide biosynthesis, IMP => GDP,GTP (module M00050, partly present):
(1) IMP => Xanthosine 5'-phosphate. IMP + NAD+ + H2O <=> Xanthosine 5'-phosphate + NADH + H+ (R01130, EC 1.1.1.205). Catalysed by IMP dehydrogenase: QIA23_00080.
(2) Xanthosine 5'-phosphate => GMP. ATP + Xanthosine 5'-phosphate + Ammonia <=> AMP + Diphosphate + GMP (R01230, EC 6.3.5.2). Catalysed by GMP synthase (glutamine-hydrolysing): guaA (QIA23_00085). Alternatively: ATP + Xanthosine 5'-phosphate + L-Glutamine + H2O <=> AMP + Diphosphate + GMP + L-Glutamate (R01231, EC 6.3.5.2). Catalysed by GMP synthase (glutamine-hydrolysing): guaA.
(3) GMP <=> GDP. Reaction R00332. No gene is listed for this step.
(4) GDP <=> GTP. ATP + GDP <=> ADP + GTP (R00330, EC 2.7.4.6). Catalysed by nucleoside-diphosphate kinase: QIA23_02845.

Adenine ribonucleotide biosynthesis, IMP => ADP,ATP (module M00049, partly present):
(1) IMP => N6-(1,2-Dicarboxyethyl)-AMP. Reaction R01135. No gene is listed for this step.
(2) N6-(1,2-Dicarboxyethyl)-AMP => AMP. Reaction R01083. No gene is listed for this step.
(3) AMP <=> ADP. ATP + AMP <=> 2 ADP (R00127, EC 2.7.4.3). Catalysed by adenylate kinase: QIA23_02575.
(4) ADP <=> ATP. ATP + NDP <=> ADP + Nucleoside triphosphate (R00331, EC 2.7.4.6). Catalysed by nucleoside-diphosphate kinase: QIA23_02845.

Further reactions:
- Adenosine => Inosine. Adenosine + H2O <=> Inosine + Ammonia (R01560, EC 3.5.4.4). Catalysed by purine-nucleoside/S-methyl-5'-thioadenosine phosphorylase / adenosine deaminase: pgeF (QIA23_02865).
- Inosine <=> Hypoxanthine. Inosine + Orthophosphate <=> Hypoxanthine + alpha-D-Ribose 1-phosphate (R01863, EC 2.4.2.1). Catalysed by purine-nucleoside/S-methyl-5'-thioadenosine phosphorylase / adenosine deaminase: pgeF.
- Guanosine <=> Guanine. Guanosine + Orthophosphate <=> Guanine + alpha-D-Ribose 1-phosphate (R02147, EC 2.4.2.1). Catalysed by purine-nucleoside/S-methyl-5'-thioadenosine phosphorylase / adenosine deaminase: pgeF.
- D-Ribose 5-phosphate => 5-Phospho-alpha-D-ribose 1-diphosphate. ATP + D-Ribose 5-phosphate <=> AMP + 5-Phospho-alpha-D-ribose 1-diphosphate (R01049, EC 2.7.6.1). Catalysed by ribose-phosphate pyrophosphokinase: QIA23_03235.
- 1-(5'-Phosphoribosyl)-5-amino-4-imidazolecarboxamide <=> 5-Amino-4-imidazolecarboxyamide. 1-(5'-Phosphoribosyl)-5-amino-4-imidazolecarboxamide + Diphosphate <=> 5-Amino-4-imidazolecarboxyamide + 5-Phospho-alpha-D-ribose 1-diphosphate (R04378, EC 2.4.2.7). Catalysed by adenine phosphoribosyltransferase: QIA23_04450.
- dAMP <=> dADP. ATP + dAMP <=> ADP + dADP (R01547, EC 2.7.4.3). Catalysed by adenylate kinase: QIA23_02575.
- dADP <=> dATP. ATP + dADP <=> ADP + dATP (R01137, EC 2.7.4.6). Catalysed by nucleoside-diphosphate kinase: QIA23_02845.
- AMP <=> Adenine. AMP + Diphosphate <=> Adenine + 5-Phospho-alpha-D-ribose 1-diphosphate (R00190, EC 2.4.2.7). Catalysed by adenine phosphoribosyltransferase: QIA23_04450.
- Adenosine <=> Adenine. Adenosine + Orthophosphate <=> Adenine + alpha-D-Ribose 1-phosphate (R01561, EC 2.4.2.1). Catalysed by purine-nucleoside/S-methyl-5'-thioadenosine phosphorylase / adenosine deaminase: pgeF.
- ATP => 3',5'-Cyclic AMP. ATP <=> 3',5'-Cyclic AMP + Diphosphate (R00089, EC 4.6.1.1). Catalysed by adenylate cyclase, class 2: cyaB (QIA23_04175).
- dGDP <=> dGTP. ATP + dGDP <=> ADP + dGTP (R01857, EC 2.7.4.6). Catalysed by nucleoside-diphosphate kinase: QIA23_02845.
- dGTP => dGMP. dGTP + H2O <=> dGMP + Diphosphate (R01855, EC 3.6.1.-). Catalysed by XTP/dITP diphosphohydrolase: rdgB (QIA23_01745).
- dZDP => dZTP. dZDP + ATP <=> dZTP + ADP (R12853, EC 2.7.4.6). Catalysed by nucleoside-diphosphate kinase: QIA23_02845.
- GTP => Guanosine 3'-diphosphate 5'-triphosphate. ATP + GTP <=> AMP + Guanosine 3'-diphosphate 5'-triphosphate (R00429, EC 2.7.6.5). Catalysed by GTP diphosphokinase / guanosine-3',5'-bis(diphosphate) 3'-diphosphatase: spoT (QIA23_01485).
- Guanosine 3',5'-bis(diphosphate) <=> GDP. Guanosine 3',5'-bis(diphosphate) + H2O <=> GDP + Diphosphate (R00336, EC 3.1.7.2). Catalysed by GTP diphosphokinase / guanosine-3',5'-bis(diphosphate) 3'-diphosphatase: spoT.
- GTP => 3',5'-Cyclic GMP. GTP <=> 3',5'-Cyclic GMP + Diphosphate (R00434, EC 4.6.1.1). Catalysed by adenylate cyclase, class 2: cyaB.
- IDP <=> ITP. ATP + IDP <=> ADP + ITP (R00722, EC 2.7.4.6). Catalysed by nucleoside-diphosphate kinase: QIA23_02845.
- ITP => IMP. ITP + H2O <=> IMP + Diphosphate (R00720, EC 3.6.1.66). Catalysed by XTP/dITP diphosphohydrolase: rdgB.
- XTP => Xanthosine 5'-phosphate. XTP + H2O <=> Xanthosine 5'-phosphate + Diphosphate (R02720, EC 3.6.1.66). Catalysed by XTP/dITP diphosphohydrolase: rdgB.
- dIDP <=> dITP. ATP + dIDP <=> ADP + dITP (R03530, EC 2.7.4.6). Catalysed by nucleoside-diphosphate kinase: QIA23_02845.
- dITP => 2'-Deoxyinosine 5'-phosphate. dITP + H2O <=> 2'-Deoxyinosine 5'-phosphate + Diphosphate (R03531, EC 3.6.1.66). Catalysed by XTP/dITP diphosphohydrolase: rdgB.
- 2',3'-Cyclic AMP => 3'-AMP. 2',3'-Cyclic AMP + H2O <=> 3'-AMP (R03537, EC 3.1.4.16). Catalysed by 2',3'-cyclic-nucleotide 2'-phosphodiesterase: QIA23_03050.
- 2',3'-Cyclic GMP => Guanosine 3'-phosphate. 2',3'-Cyclic GMP + H2O <=> Guanosine 3'-phosphate (R05135, EC 3.1.4.16). Catalysed by 2',3'-cyclic-nucleotide 2'-phosphodiesterase: QIA23_03050.

Modules complete in this genome:
- PRPP biosynthesis, ribose-5P => PRPP (M00005)
